One subsystem of 2213046.3 (emmamglass/ProbioticsAndWomensHealth), a genome-scale metabolic model of Robertkochia solimangrovi: 6 reactions and 15 genes.
The model file names no subsystems; reactions are grouped by the subsystem or pathway that their identifiers have in BiGG, VMH, KEGG or MetaCyc, so a group may be only a fragment of its pathway.
Identifiers like gaa:HX109_06165 are KEGG genes, often of other species, which seem to stand in for this genome's matching genes.

reaction | equation | compartment | EC | gene rule | PMID
Dttp:Alpha-D-Glucose-1-Phosphate Thymidylyltransferase | Glucose-1-phosphate + TTP ⇌ PPi + dTDPglucose | cytosol | 2.7.7.24 | gaa:HX109_06165 or xyl:ET495_09035 or laj:A0128_02105 or sulr:B649_09890 | -
Dtdp-Glucose 4,6-Dehydratase | dTDPglucose → dTDP-4-oxo-6-deoxy-D-glucose + H2O | cytosol | 4.2.1.46 | hma:rrnAC2178 or fcr:HYN56_01840 | -
dTDP-4-dehydro-6-deoxy-D-glucose 3,5-epimerase | dTDP-4-oxo-6-deoxy-D-glucose ⇌ dTDP-4-oxo-L-rhamnose | cytosol | 5.1.3.13 | aft:BBF96_00480 or sulg:FJR48_02480 | -
Dtdp-4-Dehydrorhamnose Reductase | dTDP-4-oxo-L-rhamnose + NADPH + H+ ⇌ dTDP-rhamnose + NADP | cytosol | 1.1.1.133 | gfe:Gferi_24645 or slh:YH65_01485 | -
myo-Inositol:NAD+ 2-oxidoreductase | NAD + L-Inositol ⇌ 2-Inosose + NADH + H+ | cytosol | 1.1.1.18 | gmr:GmarT_47020 or rba:RB10503 or plh:VT85_08435 or gim:F1728_21700 | -
Hexokinase | ATP + D-Glucose ⇌ ADP + H+ + D-glucose-6-phosphate | cytosol | 2.7.1.1, 2.7.1.2 | myl:C3E77_01360 | -

Genes: gfe:Gferi_24645, slh:YH65_01485, hma:rrnAC2178, fcr:HYN56_01840, aft:BBF96_00480, sulg:FJR48_02480, gaa:HX109_06165, xyl:ET495_09035, laj:A0128_02105, sulr:B649_09890, gmr:GmarT_47020, rba:RB10503, plh:VT85_08435, gim:F1728_21700, myl:C3E77_01360

Subsystem: Streptomycin biosynthesis